Organism: Setaria viridis
Source: PlantRegMap (part 4 of 4)
Method: promoter scan with the factor's binding motif, no further support

Genes with the motif in their promoter, continued:
Sevir.7G307600 Sevir.7G308000 Sevir.7G308400 Sevir.7G308800 Sevir.7G309200 Sevir.7G309300 Sevir.7G309400 Sevir.7G309800 Sevir.7G310000 Sevir.7G310100 Sevir.7G310400 Sevir.7G310500 Sevir.7G310600 Sevir.7G311000 Sevir.7G312800 Sevir.7G313500 Sevir.7G313700 Sevir.7G314900 Sevir.7G315500 Sevir.7G315800 Sevir.7G315900 Sevir.7G316100 Sevir.7G317000 Sevir.7G317400 Sevir.7G317500
Sevir.7G317600 Sevir.7G317700 Sevir.7G317800 Sevir.7G317900 Sevir.7G318300 Sevir.7G319000 Sevir.7G319100 Sevir.7G319200 Sevir.7G319600 Sevir.7G320600 Sevir.7G320800 Sevir.7G320900 Sevir.7G321300 Sevir.7G321800 Sevir.7G321900 Sevir.7G322000 Sevir.7G322400 Sevir.7G322500 Sevir.7G322900 Sevir.7G323900 Sevir.7G324600 Sevir.7G326200 Sevir.7G326900 Sevir.7G328800 Sevir.7G329800
Sevir.7G329900 Sevir.7G330000 Sevir.7G330200 Sevir.7G330600 Sevir.7G330700 Sevir.7G331200 Sevir.7G331600 Sevir.7G331700 Sevir.7G331900 Sevir.7G332300 Sevir.7G333300 Sevir.7G334900 Sevir.7G335000 Sevir.7G335300 Sevir.7G335700 Sevir.7G337100 Sevir.7G337500 Sevir.7G339500 Sevir.7G339600 Sevir.7G339900 Sevir.7G340100 Sevir.7G340200 Sevir.8G000100 Sevir.8G001000 Sevir.8G002100
Sevir.8G002300 Sevir.8G002500 Sevir.8G002600 Sevir.8G003400 Sevir.8G003700 Sevir.8G003900 Sevir.8G004100 Sevir.8G004500 Sevir.8G004800 Sevir.8G005200 Sevir.8G005900 Sevir.8G006000 Sevir.8G006100 Sevir.8G006300 Sevir.8G007200 Sevir.8G007300 Sevir.8G007400 Sevir.8G008800 Sevir.8G009000 Sevir.8G009300 Sevir.8G009400 Sevir.8G010300 Sevir.8G010500 Sevir.8G011300 Sevir.8G012100
Sevir.8G012500 Sevir.8G014100 Sevir.8G014300 Sevir.8G014500 Sevir.8G015100 Sevir.8G015500 Sevir.8G016200 Sevir.8G017500 Sevir.8G018000 Sevir.8G018500 Sevir.8G019000 Sevir.8G019600 Sevir.8G019700 Sevir.8G019800 Sevir.8G020200 Sevir.8G021400 Sevir.8G021500 Sevir.8G021800 Sevir.8G022100 Sevir.8G022500 Sevir.8G022600 Sevir.8G023500 Sevir.8G023700 Sevir.8G025100 Sevir.8G025600
Sevir.8G025900 Sevir.8G026200 Sevir.8G026300 Sevir.8G027900 Sevir.8G028500 Sevir.8G028700 Sevir.8G029200 Sevir.8G029300 Sevir.8G030700 Sevir.8G031300 Sevir.8G031700 Sevir.8G033200 Sevir.8G034100 Sevir.8G034200 Sevir.8G034700 Sevir.8G035300 Sevir.8G035900 Sevir.8G036100 Sevir.8G036300 Sevir.8G036500 Sevir.8G036800 Sevir.8G038000 Sevir.8G038200 Sevir.8G038300 Sevir.8G038400
Sevir.8G040000 Sevir.8G040300 Sevir.8G040500 Sevir.8G041600 Sevir.8G041800 Sevir.8G041900 Sevir.8G042300 Sevir.8G043000 Sevir.8G043400 Sevir.8G043500 Sevir.8G043600 Sevir.8G043900 Sevir.8G044400 Sevir.8G044700 Sevir.8G045200 Sevir.8G045500 Sevir.8G045800 Sevir.8G046000 Sevir.8G046100 Sevir.8G046300 Sevir.8G047000 Sevir.8G047200 Sevir.8G047800 Sevir.8G047900 Sevir.8G048200
Sevir.8G048300 Sevir.8G048400 Sevir.8G048900 Sevir.8G049600 Sevir.8G049700 Sevir.8G049800 Sevir.8G051100 Sevir.8G051200 Sevir.8G051700 Sevir.8G052400 Sevir.8G053400 Sevir.8G053800 Sevir.8G054500 Sevir.8G054700 Sevir.8G054900 Sevir.8G055600 Sevir.8G056200 Sevir.8G057500 Sevir.8G057600 Sevir.8G057800 Sevir.8G058800 Sevir.8G058900 Sevir.8G059000 Sevir.8G059100 Sevir.8G059400
Sevir.8G059500 Sevir.8G059700 Sevir.8G059800 Sevir.8G060100 Sevir.8G060200 Sevir.8G060300 Sevir.8G060700 Sevir.8G061500 Sevir.8G061600 Sevir.8G062500 Sevir.8G063200 Sevir.8G063500 Sevir.8G065200 Sevir.8G065700 Sevir.8G065800 Sevir.8G066700 Sevir.8G067700 Sevir.8G067900 Sevir.8G068900 Sevir.8G069000 Sevir.8G069500 Sevir.8G069700 Sevir.8G070200 Sevir.8G070300 Sevir.8G071500
Sevir.8G072200 Sevir.8G072500 Sevir.8G072700 Sevir.8G073000 Sevir.8G073900 Sevir.8G074400 Sevir.8G074600 Sevir.8G075600 Sevir.8G075700 Sevir.8G076100 Sevir.8G076500 Sevir.8G078100 Sevir.8G078400 Sevir.8G080100 Sevir.8G082500 Sevir.8G082900 Sevir.8G083800 Sevir.8G083900 Sevir.8G084100 Sevir.8G085000 Sevir.8G085200 Sevir.8G085400 Sevir.8G085500 Sevir.8G085600 Sevir.8G086300
Sevir.8G087100 Sevir.8G087600 Sevir.8G088400 Sevir.8G088500 Sevir.8G089300 Sevir.8G089900 Sevir.8G090100 Sevir.8G090200 Sevir.8G090400 Sevir.8G090600 Sevir.8G090700 Sevir.8G091200 Sevir.8G091700 Sevir.8G092000 Sevir.8G092200 Sevir.8G092400 Sevir.8G092600 Sevir.8G093300 Sevir.8G093700 Sevir.8G094100 Sevir.8G094200 Sevir.8G094600 Sevir.8G094800 Sevir.8G095800 Sevir.8G096600
Sevir.8G097500 Sevir.8G097600 Sevir.8G098600 Sevir.8G099000 Sevir.8G099200 Sevir.8G099600 Sevir.8G100000 Sevir.8G100100 Sevir.8G100300 Sevir.8G100600 Sevir.8G101100 Sevir.8G101900 Sevir.8G102600 Sevir.8G103500 Sevir.8G103800 Sevir.8G104200 Sevir.8G104500 Sevir.8G105600 Sevir.8G105900 Sevir.8G107000 Sevir.8G107100 Sevir.8G107300 Sevir.8G107700 Sevir.8G108400 Sevir.8G108800
Sevir.8G109000 Sevir.8G109400 Sevir.8G109600 Sevir.8G110700 Sevir.8G111200 Sevir.8G113400 Sevir.8G113500 Sevir.8G113600 Sevir.8G114000 Sevir.8G114300 Sevir.8G115000 Sevir.8G115300 Sevir.8G115600 Sevir.8G118600 Sevir.8G118800 Sevir.8G118900 Sevir.8G119700 Sevir.8G120000 Sevir.8G120500 Sevir.8G121700 Sevir.8G122500 Sevir.8G123100 Sevir.8G123600 Sevir.8G124800 Sevir.8G125500
Sevir.8G126000 Sevir.8G126500 Sevir.8G126600 Sevir.8G126700 Sevir.8G126900 Sevir.8G127100 Sevir.8G128100 Sevir.8G128300 Sevir.8G128400 Sevir.8G128600 Sevir.8G129500 Sevir.8G129700 Sevir.8G129900 Sevir.8G130000 Sevir.8G131200 Sevir.8G131600 Sevir.8G132900 Sevir.8G133000 Sevir.8G134000 Sevir.8G134400 Sevir.8G134700 Sevir.8G135200 Sevir.8G135300 Sevir.8G135500 Sevir.8G135600
Sevir.8G136100 Sevir.8G136300 Sevir.8G138300 Sevir.8G138600 Sevir.8G138700 Sevir.8G139300 Sevir.8G140000 Sevir.8G141100 Sevir.8G141200 Sevir.8G141300 Sevir.8G141400 Sevir.8G141700 Sevir.8G141900 Sevir.8G142900 Sevir.8G144900 Sevir.8G145500 Sevir.8G145800 Sevir.8G146100 Sevir.8G147100 Sevir.8G147200 Sevir.8G147300 Sevir.8G148100 Sevir.8G148200 Sevir.8G148800 Sevir.8G148900
Sevir.8G149100 Sevir.8G149500 Sevir.8G150400 Sevir.8G150800 Sevir.8G151200 Sevir.8G151500 Sevir.8G152200 Sevir.8G152300 Sevir.8G153200 Sevir.8G153900 Sevir.8G154200 Sevir.8G154500 Sevir.8G154800 Sevir.8G155300 Sevir.8G155400 Sevir.8G155600 Sevir.8G156000 Sevir.8G156200 Sevir.8G156700 Sevir.8G156800 Sevir.8G157800 Sevir.8G158700 Sevir.8G159800 Sevir.8G160000 Sevir.8G160200
Sevir.8G160300 Sevir.8G160600 Sevir.8G160800 Sevir.8G162100 Sevir.8G162300 Sevir.8G162600 Sevir.8G162800 Sevir.8G163400 Sevir.8G163700 Sevir.8G164100 Sevir.8G164300 Sevir.8G165200 Sevir.8G165300 Sevir.8G166100 Sevir.8G166400 Sevir.8G167300 Sevir.8G167400 Sevir.8G167500 Sevir.8G169600 Sevir.8G169700 Sevir.8G170900 Sevir.8G171100 Sevir.8G172300 Sevir.8G172600 Sevir.8G172800
Sevir.8G173100 Sevir.8G173200 Sevir.8G173500 Sevir.8G173800 Sevir.8G174300 Sevir.8G174900 Sevir.8G175200 Sevir.8G176100 Sevir.8G176200 Sevir.8G177400 Sevir.8G177500 Sevir.8G177800 Sevir.8G177900 Sevir.8G178000 Sevir.8G178300 Sevir.8G179800 Sevir.8G180000 Sevir.8G180300 Sevir.8G180600 Sevir.8G181200 Sevir.8G181400 Sevir.8G181900 Sevir.8G183600 Sevir.8G183900 Sevir.8G184100
Sevir.8G184900 Sevir.8G185000 Sevir.8G186600 Sevir.8G187000 Sevir.8G187600 Sevir.8G188200 Sevir.8G189300 Sevir.8G189500 Sevir.8G190400 Sevir.8G190600 Sevir.8G190900 Sevir.8G191000 Sevir.8G191400 Sevir.8G192000 Sevir.8G193000 Sevir.8G193900 Sevir.8G194000 Sevir.8G194700 Sevir.8G194900 Sevir.8G195100 Sevir.8G195200 Sevir.8G196900 Sevir.8G198500 Sevir.8G198800 Sevir.8G199600
Sevir.8G200000 Sevir.8G200100 Sevir.8G201400 Sevir.8G201500 Sevir.8G201600 Sevir.8G201800 Sevir.8G202800 Sevir.8G202900 Sevir.8G203400 Sevir.8G205300 Sevir.8G206300 Sevir.8G206400 Sevir.8G207500 Sevir.8G207700 Sevir.8G209200 Sevir.8G209600 Sevir.8G209900 Sevir.8G210100 Sevir.8G211300 Sevir.8G212400 Sevir.8G212500 Sevir.8G212600 Sevir.8G212900 Sevir.8G213100 Sevir.8G213300
Sevir.8G213700 Sevir.8G214000 Sevir.8G215400 Sevir.8G215700 Sevir.8G215900 Sevir.8G216700 Sevir.8G217300 Sevir.8G217400 Sevir.8G217900 Sevir.8G218300 Sevir.8G218700 Sevir.8G218800 Sevir.8G219000 Sevir.8G219800 Sevir.8G220000 Sevir.8G221100 Sevir.8G222000 Sevir.8G222400 Sevir.8G222500 Sevir.8G223400 Sevir.8G223700 Sevir.8G224200 Sevir.8G226000 Sevir.8G226300 Sevir.8G226500
Sevir.8G227400 Sevir.8G227600 Sevir.8G227800 Sevir.8G228600 Sevir.8G228700 Sevir.8G229000 Sevir.8G229200 Sevir.8G230300 Sevir.8G230600 Sevir.8G230800 Sevir.8G230900 Sevir.8G231800 Sevir.8G232100 Sevir.8G232300 Sevir.8G232600 Sevir.8G232700 Sevir.8G233100 Sevir.8G233500 Sevir.8G233600 Sevir.8G234000 Sevir.8G234300 Sevir.8G234500 Sevir.8G235600 Sevir.8G235900 Sevir.8G237700
Sevir.8G237800 Sevir.8G238500 Sevir.8G238600 Sevir.8G238900 Sevir.8G240000 Sevir.8G241000 Sevir.8G241300 Sevir.8G241500 Sevir.8G241900 Sevir.8G242700 Sevir.8G243100 Sevir.8G243200 Sevir.8G244400 Sevir.8G244500 Sevir.8G244800 Sevir.8G248100 Sevir.8G248300 Sevir.8G248500 Sevir.8G249400 Sevir.8G250200 Sevir.8G250300 Sevir.8G251000 Sevir.8G251200 Sevir.8G252000 Sevir.8G252300
Sevir.8G252700 Sevir.8G252900 Sevir.8G253000 Sevir.8G253700 Sevir.8G254100 Sevir.8G254800 Sevir.8G255200 Sevir.8G255400 Sevir.8G258400 Sevir.8G258800 Sevir.8G260300 Sevir.8G262100 Sevir.8G262200 Sevir.8G262300 Sevir.8G263000 Sevir.9G001300 Sevir.9G001400 Sevir.9G002400 Sevir.9G002800 Sevir.9G003100 Sevir.9G003400 Sevir.9G003500 Sevir.9G004200 Sevir.9G004300 Sevir.9G004500
Sevir.9G004700 Sevir.9G005100 Sevir.9G005200 Sevir.9G005900 Sevir.9G006100 Sevir.9G006600 Sevir.9G006700 Sevir.9G007000 Sevir.9G008300 Sevir.9G008600 Sevir.9G009500 Sevir.9G009800 Sevir.9G009900 Sevir.9G010800 Sevir.9G011300 Sevir.9G011600 Sevir.9G011700 Sevir.9G012300 Sevir.9G012400 Sevir.9G012600 Sevir.9G012900 Sevir.9G013000 Sevir.9G013200 Sevir.9G013800 Sevir.9G014000
Sevir.9G014500 Sevir.9G015500 Sevir.9G016000 Sevir.9G016400 Sevir.9G016800 Sevir.9G016900 Sevir.9G017100 Sevir.9G017200 Sevir.9G017300 Sevir.9G018200 Sevir.9G018300 Sevir.9G019500 Sevir.9G020100 Sevir.9G020700 Sevir.9G020800 Sevir.9G021100 Sevir.9G021700 Sevir.9G021900 Sevir.9G022300 Sevir.9G022800 Sevir.9G022900 Sevir.9G023400 Sevir.9G023500 Sevir.9G023700 Sevir.9G024500
Sevir.9G024700 Sevir.9G024900 Sevir.9G025300 Sevir.9G026900 Sevir.9G027400 Sevir.9G029000 Sevir.9G029200 Sevir.9G029400 Sevir.9G029600 Sevir.9G030200 Sevir.9G030700 Sevir.9G030900 Sevir.9G031600 Sevir.9G031700 Sevir.9G032900 Sevir.9G033000 Sevir.9G034000 Sevir.9G034400 Sevir.9G034600 Sevir.9G034700 Sevir.9G034900 Sevir.9G035400 Sevir.9G036000 Sevir.9G036800 Sevir.9G037400
Sevir.9G037500 Sevir.9G037800 Sevir.9G037900 Sevir.9G038100 Sevir.9G038200 Sevir.9G038300 Sevir.9G038400 Sevir.9G038900 Sevir.9G040300 Sevir.9G041200 Sevir.9G041300 Sevir.9G042400 Sevir.9G042700 Sevir.9G043500 Sevir.9G044500 Sevir.9G044700 Sevir.9G045200 Sevir.9G046000 Sevir.9G046100 Sevir.9G046800 Sevir.9G047500 Sevir.9G050300 Sevir.9G050800 Sevir.9G051800 Sevir.9G053200
Sevir.9G053500 Sevir.9G054300 Sevir.9G054500 Sevir.9G054700 Sevir.9G054900 Sevir.9G055100 Sevir.9G055800 Sevir.9G056100 Sevir.9G056200 Sevir.9G056500 Sevir.9G056700 Sevir.9G056800 Sevir.9G058400 Sevir.9G058600 Sevir.9G058700 Sevir.9G059500 Sevir.9G059800 Sevir.9G060500 Sevir.9G060600 Sevir.9G060800 Sevir.9G060900 Sevir.9G061000 Sevir.9G062500 Sevir.9G063000 Sevir.9G063100
Sevir.9G063200 Sevir.9G063700 Sevir.9G064400 Sevir.9G064800 Sevir.9G065200 Sevir.9G065600 Sevir.9G065900 Sevir.9G066500 Sevir.9G068700 Sevir.9G069500 Sevir.9G070400 Sevir.9G070700 Sevir.9G072100 Sevir.9G073500 Sevir.9G074100 Sevir.9G076400 Sevir.9G076800 Sevir.9G077200 Sevir.9G077400 Sevir.9G078200 Sevir.9G078700 Sevir.9G078800 Sevir.9G079400 Sevir.9G080200 Sevir.9G080800
Sevir.9G080900 Sevir.9G081200 Sevir.9G081300 Sevir.9G083200 Sevir.9G083900 Sevir.9G084100 Sevir.9G084600 Sevir.9G084900 Sevir.9G085800 Sevir.9G086900 Sevir.9G087300 Sevir.9G088900 Sevir.9G089100 Sevir.9G089400 Sevir.9G089900 Sevir.9G090800 Sevir.9G092000 Sevir.9G092500 Sevir.9G092800 Sevir.9G093300 Sevir.9G093800 Sevir.9G093900 Sevir.9G094500 Sevir.9G094600 Sevir.9G094900
Sevir.9G095500 Sevir.9G095600 Sevir.9G096000 Sevir.9G096500 Sevir.9G096600 Sevir.9G096800 Sevir.9G096900 Sevir.9G097000 Sevir.9G097100 Sevir.9G097900 Sevir.9G098300 Sevir.9G099000 Sevir.9G099300 Sevir.9G100100 Sevir.9G100300 Sevir.9G101100 Sevir.9G101200 Sevir.9G102900 Sevir.9G103300 Sevir.9G103400 Sevir.9G105100 Sevir.9G107400 Sevir.9G107800 Sevir.9G108700 Sevir.9G109000
Sevir.9G110200 Sevir.9G110500 Sevir.9G110700 Sevir.9G110800 Sevir.9G110900 Sevir.9G111600 Sevir.9G111800 Sevir.9G111900 Sevir.9G112200 Sevir.9G112600 Sevir.9G114000 Sevir.9G114600 Sevir.9G116100 Sevir.9G116400 Sevir.9G117100 Sevir.9G117700 Sevir.9G118000 Sevir.9G118800 Sevir.9G119000 Sevir.9G119400 Sevir.9G120000 Sevir.9G120200 Sevir.9G120900 Sevir.9G121800 Sevir.9G122000
Sevir.9G125400 Sevir.9G125700 Sevir.9G127000 Sevir.9G127100 Sevir.9G127400 Sevir.9G127700 Sevir.9G127800 Sevir.9G128000 Sevir.9G129800 Sevir.9G130100 Sevir.9G130300 Sevir.9G130600 Sevir.9G133300 Sevir.9G136900 Sevir.9G137000 Sevir.9G137700 Sevir.9G137900 Sevir.9G139200 Sevir.9G139300 Sevir.9G139600 Sevir.9G140200 Sevir.9G140400 Sevir.9G140700 Sevir.9G140900 Sevir.9G141700
Sevir.9G142000 Sevir.9G142500 Sevir.9G143100 Sevir.9G143200 Sevir.9G145900 Sevir.9G146100 Sevir.9G146800 Sevir.9G147300 Sevir.9G147700 Sevir.9G147900 Sevir.9G148100 Sevir.9G150200 Sevir.9G150600 Sevir.9G151300 Sevir.9G151600 Sevir.9G152200 Sevir.9G152700 Sevir.9G152900 Sevir.9G153300 Sevir.9G153500 Sevir.9G153700 Sevir.9G154100 Sevir.9G155400 Sevir.9G155500 Sevir.9G155800
Sevir.9G156600 Sevir.9G156700 Sevir.9G157100 Sevir.9G157300 Sevir.9G157400 Sevir.9G157600 Sevir.9G158100 Sevir.9G158800 Sevir.9G159100 Sevir.9G159400 Sevir.9G159600 Sevir.9G160100 Sevir.9G160500 Sevir.9G160600 Sevir.9G160800 Sevir.9G161800 Sevir.9G162600 Sevir.9G162900 Sevir.9G164200 Sevir.9G164400 Sevir.9G164800 Sevir.9G165100 Sevir.9G165200 Sevir.9G165700 Sevir.9G165800
Sevir.9G166400 Sevir.9G166500 Sevir.9G166600 Sevir.9G166800 Sevir.9G167500 Sevir.9G167700 Sevir.9G168000 Sevir.9G168100 Sevir.9G169000 Sevir.9G169200 Sevir.9G169400 Sevir.9G170100 Sevir.9G170700 Sevir.9G171100 Sevir.9G171500 Sevir.9G171800 Sevir.9G171900 Sevir.9G172700 Sevir.9G173000 Sevir.9G174100 Sevir.9G174200 Sevir.9G174300 Sevir.9G174500 Sevir.9G174600 Sevir.9G174900
Sevir.9G175600 Sevir.9G175800 Sevir.9G175900 Sevir.9G176300 Sevir.9G176500 Sevir.9G176700 Sevir.9G177000 Sevir.9G177500 Sevir.9G177800 Sevir.9G178200 Sevir.9G178500 Sevir.9G179000 Sevir.9G179100 Sevir.9G179200 Sevir.9G179800 Sevir.9G179900 Sevir.9G180300 Sevir.9G180800 Sevir.9G181600 Sevir.9G182000 Sevir.9G183300 Sevir.9G183400 Sevir.9G183700 Sevir.9G184000 Sevir.9G184400
Sevir.9G184900 Sevir.9G185000 Sevir.9G185200 Sevir.9G185300 Sevir.9G185500 Sevir.9G185700 Sevir.9G186000 Sevir.9G186800 Sevir.9G187100 Sevir.9G187700 Sevir.9G187800 Sevir.9G188000 Sevir.9G188400 Sevir.9G188800 Sevir.9G189200 Sevir.9G189400 Sevir.9G189500 Sevir.9G191000 Sevir.9G191700 Sevir.9G192400 Sevir.9G192500 Sevir.9G193400 Sevir.9G193600 Sevir.9G193700 Sevir.9G193800
Sevir.9G194100 Sevir.9G194900 Sevir.9G196400 Sevir.9G197100 Sevir.9G197500 Sevir.9G198300 Sevir.9G199600 Sevir.9G200500 Sevir.9G200800 Sevir.9G200900 Sevir.9G201200 Sevir.9G201500 Sevir.9G202200 Sevir.9G202900 Sevir.9G204000 Sevir.9G204700 Sevir.9G205500 Sevir.9G205800 Sevir.9G205900 Sevir.9G206400 Sevir.9G206500 Sevir.9G206600 Sevir.9G207600 Sevir.9G208100 Sevir.9G208500
Sevir.9G208900 Sevir.9G209200 Sevir.9G210900 Sevir.9G211100 Sevir.9G211400 Sevir.9G212100 Sevir.9G212500 Sevir.9G212800 Sevir.9G213500 Sevir.9G214700 Sevir.9G215100 Sevir.9G215400 Sevir.9G215800 Sevir.9G216000 Sevir.9G216700 Sevir.9G216800 Sevir.9G216900 Sevir.9G217800 Sevir.9G217900 Sevir.9G218100 Sevir.9G218400 Sevir.9G219200 Sevir.9G220300 Sevir.9G220400 Sevir.9G221100
Sevir.9G221200 Sevir.9G221900 Sevir.9G222000 Sevir.9G222200 Sevir.9G222300 Sevir.9G222600 Sevir.9G223200 Sevir.9G223400 Sevir.9G223800 Sevir.9G223900 Sevir.9G224000 Sevir.9G224300 Sevir.9G226600 Sevir.9G227200 Sevir.9G227400 Sevir.9G227700 Sevir.9G227800 Sevir.9G228100 Sevir.9G228400 Sevir.9G228500 Sevir.9G228700 Sevir.9G230500 Sevir.9G231000 Sevir.9G231100 Sevir.9G232200
Sevir.9G232600 Sevir.9G232900 Sevir.9G233100 Sevir.9G233400 Sevir.9G233500 Sevir.9G233600 Sevir.9G234500 Sevir.9G235000 Sevir.9G236500 Sevir.9G238800 Sevir.9G239700 Sevir.9G239900 Sevir.9G241200 Sevir.9G241800 Sevir.9G242900 Sevir.9G243200 Sevir.9G243600 Sevir.9G244400 Sevir.9G244700 Sevir.9G245200 Sevir.9G245400 Sevir.9G245500 Sevir.9G245600 Sevir.9G245900 Sevir.9G246500
Sevir.9G246800 Sevir.9G247800 Sevir.9G248100 Sevir.9G248600 Sevir.9G249200 Sevir.9G249300 Sevir.9G249400 Sevir.9G249800 Sevir.9G250300 Sevir.9G250400 Sevir.9G250700 Sevir.9G250900 Sevir.9G252400 Sevir.9G254300 Sevir.9G255300 Sevir.9G255400 Sevir.9G255900 Sevir.9G256000 Sevir.9G256100 Sevir.9G256300 Sevir.9G256700 Sevir.9G256900 Sevir.9G257300 Sevir.9G257800 Sevir.9G258300
Sevir.9G258700 Sevir.9G258800 Sevir.9G259300 Sevir.9G259500 Sevir.9G260000 Sevir.9G260100 Sevir.9G260200 Sevir.9G260700 Sevir.9G261000 Sevir.9G261600 Sevir.9G262100 Sevir.9G262600 Sevir.9G263100 Sevir.9G263200 Sevir.9G264300 Sevir.9G264700 Sevir.9G265100 Sevir.9G265500 Sevir.9G266300 Sevir.9G266500 Sevir.9G266800 Sevir.9G268500 Sevir.9G268600 Sevir.9G268900 Sevir.9G270500
Sevir.9G270800 Sevir.9G271400 Sevir.9G271600 Sevir.9G272100 Sevir.9G272300 Sevir.9G272400 Sevir.9G272500 Sevir.9G272600 Sevir.9G273000 Sevir.9G273400 Sevir.9G274000 Sevir.9G274100 Sevir.9G274200 Sevir.9G274600 Sevir.9G274700 Sevir.9G274800 Sevir.9G275700 Sevir.9G276300 Sevir.9G276400 Sevir.9G276600 Sevir.9G277200 Sevir.9G277600 Sevir.9G278000 Sevir.9G278400 Sevir.9G278700
Sevir.9G279900 Sevir.9G280300 Sevir.9G281200 Sevir.9G282000 Sevir.9G282200 Sevir.9G282700 Sevir.9G282800 Sevir.9G283800 Sevir.9G284700 Sevir.9G284800 Sevir.9G285300 Sevir.9G285700 Sevir.9G285800 Sevir.9G285900 Sevir.9G286400 Sevir.9G286800 Sevir.9G287500 Sevir.9G288200 Sevir.9G289000 Sevir.9G290300 Sevir.9G290900 Sevir.9G292600 Sevir.9G292900 Sevir.9G293100 Sevir.9G294000
Sevir.9G294200 Sevir.9G294900 Sevir.9G295500 Sevir.9G296900 Sevir.9G297400 Sevir.9G297600 Sevir.9G298200 Sevir.9G299500 Sevir.9G299900 Sevir.9G300200 Sevir.9G301500 Sevir.9G301600 Sevir.9G302600 Sevir.9G302900 Sevir.9G303000 Sevir.9G305700 Sevir.9G305800 Sevir.9G306100 Sevir.9G306300 Sevir.9G306500 Sevir.9G307100 Sevir.9G307400 Sevir.9G307600 Sevir.9G307700 Sevir.9G309100
Sevir.9G309200 Sevir.9G309500 Sevir.9G310200 Sevir.9G310300 Sevir.9G311500 Sevir.9G311900 Sevir.9G312700 Sevir.9G312800 Sevir.9G313200 Sevir.9G313400 Sevir.9G313600 Sevir.9G313700 Sevir.9G313900 Sevir.9G314000 Sevir.9G314100 Sevir.9G314300 Sevir.9G314700 Sevir.9G315300 Sevir.9G315800 Sevir.9G316300 Sevir.9G316500 Sevir.9G317100 Sevir.9G317400 Sevir.9G317700 Sevir.9G318000
Sevir.9G318300 Sevir.9G318600 Sevir.9G318700 Sevir.9G318800 Sevir.9G318900 Sevir.9G319000 Sevir.9G319200 Sevir.9G319900 Sevir.9G321100 Sevir.9G321600 Sevir.9G321700 Sevir.9G321800 Sevir.9G322200 Sevir.9G322500 Sevir.9G322800 Sevir.9G322900 Sevir.9G323400 Sevir.9G323600 Sevir.9G323900 Sevir.9G324300 Sevir.9G324400 Sevir.9G325400 Sevir.9G325500 Sevir.9G326000 Sevir.9G326200
Sevir.9G326700 Sevir.9G326800 Sevir.9G326900 Sevir.9G327100 Sevir.9G327300 Sevir.9G327600 Sevir.9G327900 Sevir.9G328300 Sevir.9G328600 Sevir.9G329800 Sevir.9G330200 Sevir.9G330300 Sevir.9G330800 Sevir.9G331500 Sevir.9G332300 Sevir.9G332500 Sevir.9G333000 Sevir.9G333400 Sevir.9G334500 Sevir.9G334600 Sevir.9G335700 Sevir.9G337000 Sevir.9G337100 Sevir.9G337600 Sevir.9G338200
Sevir.9G338600 Sevir.9G339000 Sevir.9G341500 Sevir.9G342000 Sevir.9G342200 Sevir.9G342300 Sevir.9G342400 Sevir.9G342800 Sevir.9G343000 Sevir.9G343500 Sevir.9G344300 Sevir.9G344400 Sevir.9G345100 Sevir.9G345200 Sevir.9G345300 Sevir.9G345400 Sevir.9G346100 Sevir.9G347300 Sevir.9G347500 Sevir.9G348600 Sevir.9G349000 Sevir.9G349100 Sevir.9G351100 Sevir.9G351500 Sevir.9G351800
Sevir.9G352300 Sevir.9G352500 Sevir.9G352700 Sevir.9G353000 Sevir.9G353200 Sevir.9G354300 Sevir.9G354900 Sevir.9G355400 Sevir.9G355600 Sevir.9G355700 Sevir.9G355900 Sevir.9G356000 Sevir.9G356100 Sevir.9G356800 Sevir.9G358000 Sevir.9G358400 Sevir.9G358600 Sevir.9G359800 Sevir.9G360900 Sevir.9G361200 Sevir.9G362500 Sevir.9G363000 Sevir.9G363700 Sevir.9G363900 Sevir.9G364300
Sevir.9G364600 Sevir.9G365200 Sevir.9G365400 Sevir.9G365500 Sevir.9G365600 Sevir.9G366300 Sevir.9G366400 Sevir.9G366600 Sevir.9G366700 Sevir.9G367200 Sevir.9G367800 Sevir.9G367900 Sevir.9G368200 Sevir.9G369900 Sevir.9G370400 Sevir.9G370900 Sevir.9G371200 Sevir.9G371300 Sevir.9G371400 Sevir.9G371500 Sevir.9G372200 Sevir.9G373600 Sevir.9G374500 Sevir.9G374800 Sevir.9G374900
Sevir.9G376000 Sevir.9G376200 Sevir.9G376800 Sevir.9G377100 Sevir.9G377300 Sevir.9G377900 Sevir.9G378200 Sevir.9G378500 Sevir.9G378600 Sevir.9G378900 Sevir.9G379100 Sevir.9G380700 Sevir.9G381300 Sevir.9G381400 Sevir.9G382100 Sevir.9G383500 Sevir.9G384400 Sevir.9G384500 Sevir.9G384600 Sevir.9G384700 Sevir.9G384800 Sevir.9G385000 Sevir.9G385300 Sevir.9G385400 Sevir.9G386000
Sevir.9G386600 Sevir.9G386700 Sevir.9G386900 Sevir.9G387500 Sevir.9G387600 Sevir.9G388200 Sevir.9G389400 Sevir.9G390200 Sevir.9G390300 Sevir.9G390400 Sevir.9G390800 Sevir.9G391600 Sevir.9G391900 Sevir.9G392000 Sevir.9G392400 Sevir.9G392500 Sevir.9G393000 Sevir.9G393100 Sevir.9G393300 Sevir.9G393500 Sevir.9G393900 Sevir.9G394300 Sevir.9G394400 Sevir.9G395300 Sevir.9G395400
Sevir.9G396600 Sevir.9G397300 Sevir.9G397600 Sevir.9G398500 Sevir.9G399000 Sevir.9G399200 Sevir.9G399900 Sevir.9G402500 Sevir.9G402700 Sevir.9G403800 Sevir.9G403900 Sevir.9G404300 Sevir.9G404400 Sevir.9G404800 Sevir.9G405200 Sevir.9G405700 Sevir.9G406000 Sevir.9G406100 Sevir.9G406500 Sevir.9G407900 Sevir.9G408000 Sevir.9G408300 Sevir.9G409300 Sevir.9G409700 Sevir.9G410000
Sevir.9G411000 Sevir.9G411100 Sevir.9G412400 Sevir.9G414300 Sevir.9G414400 Sevir.9G415300 Sevir.9G415600 Sevir.9G415700 Sevir.9G415800 Sevir.9G417900 Sevir.9G418300 Sevir.9G418900 Sevir.9G419000 Sevir.9G419100 Sevir.9G419700 Sevir.9G420300 Sevir.9G420400 Sevir.9G420800 Sevir.9G421000 Sevir.9G421100 Sevir.9G421500 Sevir.9G421700 Sevir.9G423000 Sevir.9G423100 Sevir.9G424200
Sevir.9G424600 Sevir.9G424900 Sevir.9G425100 Sevir.9G425500 Sevir.9G426000 Sevir.9G426400 Sevir.9G426500 Sevir.9G428300 Sevir.9G428500 Sevir.9G428800 Sevir.9G429500 Sevir.9G429700 Sevir.9G429800 Sevir.9G430400 Sevir.9G431500 Sevir.9G431600 Sevir.9G431800 Sevir.9G432200 Sevir.9G433500 Sevir.9G434200 Sevir.9G434300 Sevir.9G435000 Sevir.9G435800 Sevir.9G435900 Sevir.9G437300
Sevir.9G438000 Sevir.9G438100 Sevir.9G438600 Sevir.9G438700 Sevir.9G440100 Sevir.9G440400 Sevir.9G442500 Sevir.9G443300 Sevir.9G443700 Sevir.9G443800 Sevir.9G444400 Sevir.9G446700 Sevir.9G446800 Sevir.9G448000 Sevir.9G448500 Sevir.9G448700 Sevir.9G448800 Sevir.9G450000 Sevir.9G450100 Sevir.9G450300 Sevir.9G450400 Sevir.9G450900 Sevir.9G451800 Sevir.9G452300 Sevir.9G452500
Sevir.9G452700 Sevir.9G454300 Sevir.9G455000 Sevir.9G456200 Sevir.9G456400 Sevir.9G456800 Sevir.9G457100 Sevir.9G458000 Sevir.9G458200 Sevir.9G458900 Sevir.9G459500 Sevir.9G460100 Sevir.9G460400 Sevir.9G461400 Sevir.9G461600 Sevir.9G462800 Sevir.9G463300 Sevir.9G463600 Sevir.9G464600 Sevir.9G465200 Sevir.9G465900 Sevir.9G466100 Sevir.9G466200 Sevir.9G466500 Sevir.9G466700
Sevir.9G467300 Sevir.9G469600 Sevir.9G469800 Sevir.9G470000 Sevir.9G470400 Sevir.9G470900 Sevir.9G471500 Sevir.9G471900 Sevir.9G472100 Sevir.9G472300 Sevir.9G472600 Sevir.9G472800 Sevir.9G473700 Sevir.9G476100 Sevir.9G476400 Sevir.9G476500 Sevir.9G476600 Sevir.9G476800 Sevir.9G477200 Sevir.9G477500 Sevir.9G477900 Sevir.9G478100 Sevir.9G478700 Sevir.9G479000 Sevir.9G479200
Sevir.9G479600 Sevir.9G479900 Sevir.9G480100 Sevir.9G480400 Sevir.9G480800 Sevir.9G481000 Sevir.9G481100 Sevir.9G482000 Sevir.9G482200 Sevir.9G482700 Sevir.9G484000 Sevir.9G484300 Sevir.9G485300 Sevir.9G486700 Sevir.9G487600 Sevir.9G487800 Sevir.9G488400 Sevir.9G489200 Sevir.9G489600 Sevir.9G491700 Sevir.9G491800 Sevir.9G494000 Sevir.9G495900 Sevir.9G496500 Sevir.9G496600
Sevir.9G498200 Sevir.9G499600 Sevir.9G500300 Sevir.9G500400 Sevir.9G500500 Sevir.9G500600 Sevir.9G501000 Sevir.9G501100 Sevir.9G501200 Sevir.9G501400 Sevir.9G503300 Sevir.9G503500 Sevir.9G503700 Sevir.9G504600 Sevir.9G504700 Sevir.9G504900 Sevir.9G505100 Sevir.9G505200 Sevir.9G505500 Sevir.9G505600 Sevir.9G506300 Sevir.9G506600 Sevir.9G507200 Sevir.9G508000 Sevir.9G509000
Sevir.9G509400 Sevir.9G511200 Sevir.9G511900 Sevir.9G514100 Sevir.9G514500 Sevir.9G515300 Sevir.9G515400 Sevir.9G515700 Sevir.9G515800 Sevir.9G516100 Sevir.9G517000 Sevir.9G517600 Sevir.9G517900 Sevir.9G518900 Sevir.9G519700 Sevir.9G519800 Sevir.9G520600 Sevir.9G520800 Sevir.9G521100 Sevir.9G521500 Sevir.9G521800 Sevir.9G522600 Sevir.9G523900 Sevir.9G524300 Sevir.9G524400
Sevir.9G524600 Sevir.9G524900 Sevir.9G525000 Sevir.9G525400 Sevir.9G526700 Sevir.9G527700 Sevir.9G527900 Sevir.9G528300 Sevir.9G528800 Sevir.9G529200 Sevir.9G529700 Sevir.9G529800 Sevir.9G530300 Sevir.9G530500 Sevir.9G530900 Sevir.9G532800 Sevir.9G532900 Sevir.9G533800 Sevir.9G533900 Sevir.9G535500 Sevir.9G536200 Sevir.9G537000 Sevir.9G537200 Sevir.9G537500 Sevir.9G538300
Sevir.9G538500 Sevir.9G539800 Sevir.9G540100 Sevir.9G542500 Sevir.9G543900 Sevir.9G544200 Sevir.9G544500 Sevir.9G546100 Sevir.9G546400 Sevir.9G547100 Sevir.9G548600 Sevir.9G548700 Sevir.9G549400 Sevir.9G550000 Sevir.9G550900 Sevir.9G551500 Sevir.9G551600 Sevir.9G552400 Sevir.9G553400 Sevir.9G554100 Sevir.9G554700 Sevir.9G555100 Sevir.9G555700 Sevir.9G556500 Sevir.9G558500
Sevir.9G559000 Sevir.9G559700 Sevir.9G559800 Sevir.9G560200 Sevir.9G560300 Sevir.9G560700 Sevir.9G562500 Sevir.9G562700 Sevir.9G563300 Sevir.9G563700 Sevir.9G564100 Sevir.9G564300 Sevir.9G564500 Sevir.9G564700 Sevir.9G564800 Sevir.9G564900 Sevir.9G565100 Sevir.9G565200 Sevir.9G565400 Sevir.9G566200 Sevir.9G566500 Sevir.9G567600 Sevir.9G568100 Sevir.9G568600 Sevir.9G570600
Sevir.9G570900 Sevir.9G571300 Sevir.9G571500 Sevir.9G572000 Sevir.9G572300 Sevir.9G572500 Sevir.9G573200 Sevir.9G573900 Sevir.9G574000 Sevir.9G574200 Sevir.9G574300 Sevir.9G574700 Sevir.9G574900 Sevir.9G575300 Sevir.9G575400 Sevir.9G575600 Sevir.9G577200 Sevir.9G577300 Sevir.9G578100 Sevir.9G579000 Sevir.9G579600 Sevir.9G580000 Sevir.9G580200 Sevir.9G580500 Sevir.9G580800
Sevir.9G581200 Sevir.9G582200 Sevir.9G582500 Sevir.9G583600 Sevir.9G583700 Sevir.9G583800 Sevir.J000100 Sevir.J001400 Sevir.J001900 Sevir.J002300 Sevir.J002800 Sevir.J003100 Sevir.J003600 Sevir.J004100 Sevir.J005200 Sevir.J005300 Sevir.J005500 Sevir.J007000 Sevir.J008800 Sevir.J009400 Sevir.J009600 Sevir.J009700 Sevir.J011600 Sevir.J012200 Sevir.J015000
Sevir.J016100 Sevir.J016600 Sevir.J016800 Sevir.J017400

Regulon: Sevir.3G015900 targets
